Pathway: Pyruvate metabolism - Methylacidiphilum caldifontis
KEGG pathway mcao00620
Organism: Methylacidiphilum caldifontis (Prokaryotes > Bacteria > Verrucomicrobiota > Methylacidiphilum)
The steps and any description are KEGG's general ones. This genome's genes are matched to them by orthology.
Class: Metabolism > Carbohydrate metabolism

Pyruvate oxidation, pyruvate => acetyl-CoA (module M00307, complete in this genome)
Step 1: Pyruvate + Thiamin diphosphate => 2-(alpha-Hydroxyethyl)thiamine diphosphate. Pyruvate + Thiamin diphosphate <=> 2-(alpha-Hydroxyethyl)thiamine diphosphate + CO2 (R00014, EC 1.2.4.1). Catalysed by pyruvate dehydrogenase E1 component subunit alpha: pdhA (IT6_01640); pyruvate dehydrogenase E1 component subunit beta: IT6_01645.
Step 2: 2-(alpha-Hydroxyethyl)thiamine diphosphate + Enzyme N6-(lipoyl)lysine <=> [Dihydrolipoyllysine-residue acetyltransferase] S-acetyldihydrolipoyllysine + Thiamin diphosphate (R03270, EC 1.2.4.1). Catalysed by pyruvate dehydrogenase E1 component subunit alpha: pdhA; pyruvate dehydrogenase E1 component subunit beta: IT6_01645.
Step 3: [Dihydrolipoyllysine-residue acetyltransferase] S-acetyldihydrolipoyllysine <=> Acetyl-CoA + Enzyme N6-(dihydrolipoyl)lysine. Acetyl-CoA + Enzyme N6-(dihydrolipoyl)lysine <=> CoA + [Dihydrolipoyllysine-residue acetyltransferase] S-acetyldihydrolipoyllysine (R02569, EC 2.3.1.12). Catalysed by pyruvate dehydrogenase E2 component (dihydrolipoyllysine-residue acetyltransferase): IT6_01655.
  Alternative to steps 1-3: Pyruvate => Acetyl-CoA. Pyruvate + CoA + NAD+ <=> Acetyl-CoA + CO2 + NADH + H+ (R00209, EC 1.2.1.104). Catalysed by pyruvate dehydrogenase E1 component subunit alpha: pdhA; pyruvate dehydrogenase E1 component subunit beta: IT6_01645; dihydrolipoyl dehydrogenase: lpdA (IT6_06755), IT6_00830, lpdA (IT6_01660); pyruvate dehydrogenase E2 component (dihydrolipoyllysine-residue acetyltransferase): IT6_01655. Alternatively: 2 Reduced ferredoxin + Acetyl-CoA + CO2 + 2 H+ <=> 2 Oxidized ferredoxin + Pyruvate + CoA (R01196, EC 1.2.7.1). Catalysed by pyruvate-ferredoxin/flavodoxin oxidoreductase: nifJ (IT6_06035). Alternatively: Pyruvate + CoA + Oxidized flavodoxin <=> Acetyl-CoA + CO2 + Reduced flavodoxin (R10866, EC 1.2.8.1). Catalysed by pyruvate-ferredoxin/flavodoxin oxidoreductase: nifJ.
Step 4: Enzyme N6-(dihydrolipoyl)lysine <=> Enzyme N6-(lipoyl)lysine. Enzyme N6-(dihydrolipoyl)lysine + NAD+ <=> Enzyme N6-(lipoyl)lysine + NADH + H+ (R07618, EC 1.8.1.4). Catalysed by dihydrolipoyl dehydrogenase: lpdA, IT6_00830.

CAM (Crassulacean acid metabolism), dark (module M00168, complete in this genome)
Step 1: Phosphoenolpyruvate + CO2 => Oxaloacetate. Orthophosphate + Oxaloacetate <=> H2O + Phosphoenolpyruvate + CO2 (R00345, EC 4.1.1.31). Catalysed by phosphoenolpyruvate carboxylase: ppc (IT6_08755).
Step 2: Oxaloacetate <=> (S)-Malate. (S)-Malate + NAD+ <=> Oxaloacetate + NADH + H+ (R00342, EC 1.1.1.37). Catalysed by malate dehydrogenase: mdh (IT6_00130).

Further reactions
  Acetyl phosphate <=> Acetate. ATP + Acetate <=> ADP + Acetyl phosphate (R00315, EC 2.7.2.1). Catalysed by acetate kinase: IT6_07660.
  Pyruvate <=> Phosphoenolpyruvate. ATP + Pyruvate + H2O <=> AMP + Phosphoenolpyruvate + Orthophosphate (R00199, EC 2.7.9.2). Catalysed by pyruvate, water dikinase: ppsA (IT6_06535), ppsA (IT6_09415).
  Phosphoenolpyruvate => Pyruvate. ATP + Pyruvate <=> ADP + Phosphoenolpyruvate (R00200, EC 2.7.1.40). Catalysed by pyruvate kinase: IT6_06065, pyk (IT6_06810).
  Acetyl phosphate => Acetate. Acetyl phosphate + H2O <=> Acetate + Orthophosphate (R00317, EC 3.6.1.7). Catalysed by acylphosphatase: IT6_08730.
  Acetate <=> Acetyl adenylate. ATP + Acetate <=> Diphosphate + Acetyl adenylate (R00316, EC 6.2.1.1). Catalysed by acetyl-CoA synthetase: acs (IT6_07130).
  Acetyl adenylate <=> Acetyl-CoA. Acetyl adenylate + CoA <=> AMP + Acetyl-CoA (R00236, EC 6.2.1.1). Catalysed by acetyl-CoA synthetase: acs.
  Acetyl-CoA => (R)-2-Hydroxybutane-1,2,4-tricarboxylate. Acetyl-CoA + H2O + 2-Oxoglutarate <=> (R)-2-Hydroxybutane-1,2,4-tricarboxylate + CoA (R00271, EC 2.3.3.14). Catalysed by homocitrate synthase NifV: IT6_04235.
  Acetyl-CoA => (S)-Malate. (S)-Malate + CoA <=> Acetyl-CoA + H2O + Glyoxylate (R00472, EC 2.3.3.9). Catalysed by malate synthase: aceB (IT6_02135).
  Acetyl-CoA => Malonyl-CoA. ATP + Acetyl-CoA + HCO3- <=> ADP + Orthophosphate + Malonyl-CoA (R00742, EC 6.4.1.2). Catalysed by acetyl-CoA carboxylase, biotin carboxylase subunit: accC (IT6_07890); acetyl-CoA carboxylase carboxyl transferase subunit alpha: IT6_09110; acetyl-CoA carboxylase carboxyl transferase subunit beta: IT6_09095; acetyl-CoA carboxylase biotin carboxyl carrier protein: accB (IT6_09165).
  Acetyl-CoA => alpha-Isopropylmalate. alpha-Isopropylmalate + CoA <=> Acetyl-CoA + 3-Methyl-2-oxobutanoic acid + H2O (R01213, EC 2.3.3.13). Catalysed by 2-isopropylmalate synthase: IT6_04700, IT6_08745.
  Oxaloacetate <=> Phosphoenolpyruvate. ATP + Oxaloacetate <=> ADP + Phosphoenolpyruvate + CO2 (R00341, EC 4.1.1.49). Catalysed by phosphoenolpyruvate carboxykinase (ATP): pckA (IT6_02155).
  Phosphoenolpyruvate => Pyruvate. Nucleoside triphosphate + Pyruvate <=> NDP + Phosphoenolpyruvate (R02320, EC 2.7.1.40). Catalysed by pyruvate kinase: IT6_06065, pyk.
  (S)-Malate <=> Fumarate. (S)-Malate <=> Fumarate + H2O (R01082, EC 4.2.1.2). Catalysed by fumarate hydratase, class II: fumC (IT6_02425).
  Ethanol <=> Acetaldehyde. Ethanol + NAD+ <=> Acetaldehyde + NADH + H+ (R00754, EC 1.1.1.1). Catalysed by alcohol dehydrogenase, propanol-preferring: IT6_07540, IT6_08300.
  (R)-S-Lactoylglutathione => (R)-Lactate. (R)-S-Lactoylglutathione + H2O <=> Glutathione + (R)-Lactate (R01736, EC 3.1.2.6). Catalysed by hydroxyacylglutathione hydrolase: IT6_09210, IT6_01870.
  (R)-S-Lactoylglutathione <=> Methylglyoxal. (R)-S-Lactoylglutathione <=> Glutathione + Methylglyoxal (R02530, EC 4.4.1.5). Catalysed by lactoylglutathione lyase: IT6_08355, IT6_09390.

Modules complete in this genome
  CAM (Crassulacean acid metabolism), dark (M00168)
  Pyruvate oxidation, pyruvate => acetyl-CoA (M00307)
